# Inositol phosphate metabolism - Pantoea eucalypti
KEGG pathway pey00562
Organism: Pantoea eucalypti (Prokaryotes > Bacteria > Enterobacteria > Pantoea)
Projected from a reference pathway through KEGG orthologs, so not all of it need apply to this organism.
Class: Metabolism > Carbohydrate metabolism

Reactions:
  1D-myo-Inositol 3-phosphate => myo-Inositol. 1D-myo-Inositol 3-phosphate + H2O <=> myo-Inositol + Orthophosphate (R01187, EC 3.1.3.25). Catalysed by myo-inositol-1(or 4)-monophosphatase: EE896_09590, EE896_14880, suhB (EE896_05005), EE896_01315.
  Inositol 1-phosphate => myo-Inositol. Inositol 1-phosphate + H2O <=> myo-Inositol + Orthophosphate (R01185, EC 3.1.3.25). Catalysed by myo-inositol-1(or 4)-monophosphatase: EE896_09590, EE896_14880, suhB, EE896_01315.
  myo-Inositol <=> 2,4,6/3,5-Pentahydroxycyclohexanone. myo-Inositol + NAD+ <=> 2,4,6/3,5-Pentahydroxycyclohexanone + NADH + H+ (R01183, EC 1.1.1.18). Catalysed by myo-inositol 2-dehydrogenase / D-chiro-inositol 1-dehydrogenase: EE896_18795, EE896_20645, EE896_01490, EE896_21505.
  2,4,6/3,5-Pentahydroxycyclohexanone <=> 3D-3,5/4-Trihydroxycyclohexane-1,2-dione. 2,4,6/3,5-Pentahydroxycyclohexanone <=> 3D-3,5/4-Trihydroxycyclohexane-1,2-dione + H2O (R02782, EC 4.2.1.44). Catalysed by inosose dehydratase: iolE (EE896_01495), EE896_17365.
  3D-3,5/4-Trihydroxycyclohexane-1,2-dione => 5-Deoxy-D-glucuronate. 3D-3,5/4-Trihydroxycyclohexane-1,2-dione + H2O <=> 5-Deoxy-D-glucuronate (R08603, EC 3.7.1.22). Catalysed by 3D-(3,5/4)-trihydroxycyclohexane-1,2-dione acylhydrolase (decyclizing): iolD (EE896_01485).
  5-Deoxy-D-glucuronate <=> 2-Deoxy-5-keto-D-gluconic acid (R08503, EC 5.3.1.30). Catalysed by 5-deoxy-glucuronate isomerase: iolB (EE896_01470).
  2-Deoxy-5-keto-D-gluconic acid => 2-Deoxy-5-keto-D-gluconic acid 6-phosphate. 2-Deoxy-5-keto-D-gluconic acid + ATP <=> 2-Deoxy-5-keto-D-gluconic acid 6-phosphate + ADP (R05661, EC 2.7.1.92). Catalysed by 5-dehydro-2-deoxygluconokinase: iolC (EE896_01480).
  3-Oxopropanoate => Acetyl-CoA. 3-Oxopropanoate + CoA + NAD+ <=> Acetyl-CoA + CO2 + NADH + H+ (R00705, EC 1.2.1.18, 1.2.1.27). Catalysed by malonate-semialdehyde dehydrogenase (acetylating) / methylmalonate-semialdehyde dehydrogenase: mmsA (EE896_01465).
  3-Oxopropanoate => Acetyl-CoA. 3-Oxopropanoate + CoA + NADP+ <=> Acetyl-CoA + CO2 + NADPH + H+ (R00706, EC 1.2.1.18). Catalysed by malonate-semialdehyde dehydrogenase (acetylating) / methylmalonate-semialdehyde dehydrogenase: mmsA.
  Glycerone phosphate => D-Glyceraldehyde 3-phosphate. D-Glyceraldehyde 3-phosphate <=> Glycerone phosphate (R01015, EC 5.3.1.1). Catalysed by triosephosphate isomerase (TIM): tpiA (EE896_00795).
  myo-Inositol 4-phosphate => myo-Inositol. myo-Inositol 4-phosphate + H2O <=> myo-Inositol + Orthophosphate (R01186, EC 3.1.3.25). Catalysed by myo-inositol-1(or 4)-monophosphatase: EE896_09590, EE896_14880, suhB, EE896_01315.
  Phytic acid => Inositol 1,2,3,5,6-pentakisphosphate. Phytic acid + H2O <=> Inositol 1,2,3,5,6-pentakisphosphate + Orthophosphate (R03372, EC 3.1.3.26). Catalysed by 4-phytase / acid phosphatase: EE896_14885.
  1D-chiro-Inositol <=> 1-Keto-D-chiro-inositol. 1D-chiro-Inositol + NAD+ <=> 1-Keto-D-chiro-inositol + NADH + H+ (R09951, EC 1.1.1.369). Catalysed by myo-inositol 2-dehydrogenase / D-chiro-inositol 1-dehydrogenase: EE896_18795, EE896_20645, EE896_01490, EE896_21505.
  1-Keto-D-chiro-inositol <=> 2,4,6/3,5-Pentahydroxycyclohexanone (R09952, EC 5.3.99.11). Catalysed by 2-keto-myo-inositol isomerase: EE896_20650, EE896_01460.
